# Secondary metabolism > phenolics > flavonoid biosynthesis > anthocyanidins > leucoanthocyanidin reductase

Organism: Oryza sativa Japonica Group
Source: MapMan bin assignment (MapMan store resource 541)

Genes assigned to this bin (1):
- LOC4332311 (leucoanthocyanidin reductase)

Identifier: 9.2.2.10.4
Parent bin: Secondary metabolism > phenolics > flavonoid biosynthesis > anthocyanidins
